MapMan bin: Carbohydrate metabolism > nucleotide sugar biosynthesis > UDP-D-xylose biosynthesis > UDP-D-apiose / UPD-D-xylose synthetase
Species: Lotus japonicus
Database: MapMan bin assignment (MapMan store resource 543)
Identifier: 3.13.5.2
Parent bin: Carbohydrate metabolism > nucleotide sugar biosynthesis > UDP-D-xylose biosynthesis

Genes assigned to this bin (3):
- lotjagi3g1v0171900
- lotjagi3g1v0478400
- lotjagi3g1v0481500
